EMBL GEMs Filimonas lacunae DSM 21054: genome-scale metabolic model of Filimonas lacunae DSM 21054
Built automatically with CarveMe from the RefSeq genome (Machado et al. 2018, PMID 30192979).

The model has 1702 reactions, 1237 metabolites and 768 genes. Metabolites by compartment: cytosol 883, periplasm 198, extracellular space 156.
The model file names no subsystems; reactions are grouped by the subsystem or pathway that their identifiers have in BiGG, VMH, KEGG or MetaCyc, so a group may be only a fragment of its pathway.

Subsystems (reactions, genes):
- Exchange and demand reactions: 157, 0
- Glycerophospholipid metabolism: 125, 17
- Cofactor and Prosthetic Group Biosynthesis: 125, 111
- Transport, Inner Membrane: 117, 38
- Alternate Carbon Metabolism: 104, 91
- Cell Envelope Biosynthesis: 94, 40
- Nucleotide Salvage Pathway: 94, 61
- Lipopolysaccharide Biosynthesis / Recycling: 78, 32
- Transport, Outer Membrane Porin: 69, 5
- Transport: 61, 33
- Membrane Lipid Metabolism: 51, 16
- Transport, extracellular: 38, 18
- Inorganic Ion Transport and Metabolism: 27, 21
- Murein Recycling: 25, 15
- Arginine and proline metabolism: 24, 24
- Purine and Pyrimidine Biosynthesis: 24, 21
- Glycolysis / Gluconeogenesis: 24, 31
- Tyrosine, Tryptophan, and Phenylalanine Metabolism: 22, 24
- Methionine Metabolism: 20, 20
- Reactions with no subsystem: 19, 16
- Lysine metabolism: 16, 8
- Valine, leucine, and isoleucine metabolism: 16, 14
- Histidine metabolism: 14, 12
- Oxidative Phosphorylation: 14, 24
- Transport, Outer Membrane: 13, 4
- Cysteine Metabolism: 13, 17
- Threonine and Lysine Metabolism: 12, 18
- Murein Biosynthesis: 12, 7
- Citric Acid Cycle: 11, 13
- Folate Metabolism: 11, 10
- Pentose phosphate pathway: 11, 13
- Amino acids and related molecules: 10, 6
- Pyruvate metabolism: 9, 7
- Vitamins and Cofactor Biosynthesis: 9, 7
- Glycine and Serine Metabolism: 9, 11
- Nitrogen metabolism: 8, 7
- Tyrosine metabolism: 7, 5
- Alanine and Aspartate Metabolism: 7, 12
- NAD Metabolism: 7, 5
- 4 hydroxyphenylacetate catabolism: 6, 4
- Lipids: 6, 5
- Aromatic Compounds Degradation, B Ketoadipate pathway: 6, 3
- Mannan Metabolism: 6, 2
- Xylan Metabolism: 6, 4
- Amino Acid Metabolism: 5, 4
- Methylglyoxal Metabolism: 5, 9
- Valine, leucine and isoleucine degradation: 5, 3
- Carbohydrates and related molecules: 5, 3
- Central Metabolism: 5, 8
- Anaplerotic Reactions: 5, 6
- PHAs Metabolism: 4, 1
- Galactose metabolism: 4, 3
- Energy Metabolism: 4, 4
- Glyoxylate and dicarboxylate metabolism: 4, 2
- Glutamate metabolism: 4, 5
- Glycine, serine, alanine, and threonine metabolism: 4, 4
- Glycolysis: 3, 3
- Aromatic Acid Breakdown: 3, 2
- Riboflavin metabolism: 3, 3
- Butanoate metabolism: 3, 3
- Nucleotides and nucleic acids: 3, 2
- Nucleotide Metabolism: 3, 3
- Sulfur metabolism: 3, 2
- Starch and sucrose metabolism: 3, 5
- Fatty Acid Metabolism: 3, 1
- Fatty Acid Degradation: 2, 3
- Nucleotides: 2, 3
- TCA cycle: 2, 3
- Glycerolipid metabolism: 2, 3
- Redox Metabolism: 2, 2
- Tryptophan metabolism: 2, 3
- Glycine, serine and threonine metabolism: 2, 1
- Alternate Carbon and Nitrogen source, Amines and Polyamines Metabolism: 2, 2
- Fatty acid synthesis: 2, 0
- Other Amino Acid Metabolism: 2, 1
- Membrane bioenergetics: 2, 1
- Purine metabolism: 2, 2
- Pyrimidine metabolism: 2, 2
- Folate biosynthesis: 2, 3
- Terpenoid backbone biosynthesis: 2, 1
- Polyprenyl Metabolism: 2, 1
- Glucan Metabolism: 2, 3
- Glyoxylate Metabolism: 2, 2
- Glutathione metabolism: 2, 3
- Laminarine Metabolism: 2, 3
- Fructose and mannose metabolism: 2, 3
- Biomass and maintenance functions: 2, 3
- Gluconeogenesis: 2, 1
- Respiration: 2, 2
- Benzoate degradation: 1, 1
- Urea cycle and metabolism of amino groups: 1, 1
- Pentose and glucuronate interconversions: 1, 1
- Propanoate metabolism: 1, 1
- Coenzymes and prosthetic groups: 1, 1
- IMP Biosynthesis: 1, 2
- Starch metabolism: 1, 1
- Phenylalanine, tyrosine and tryptophan biosynthesis: 1, 2
- Transport, ABC system: 1, 0
- Lysine biosynthesis: 1, 1
- UTP/CTP de novo Synthesis: 1, 1
- Phenylacetyl-CoA pathway: 1, 3
- Fatty acid activation: 1, 1
- Iron uptake and metabolism: 1, 0
- Putative Transporters: 1, 0
- One carbon pool by folate: 1, 2
- Membrane Metabolism: 1, 0
- Glycogen Metabolism: 1, 1
- Calvin cycle/Pentose phosphate pathway: 1, 1
- Citrate cycle (TCA cycle): 1, 1
- Inositol phosphate metabolism: 1, 1
- Other: 1, 0
- Nitrite metabolism: 1, 1
- Arabinogalactan biosynthesis: 1, 1
- Aromatic Compound degradation: 1, 0
- Phenylalanine metabolism: 1, 6
- Vitamin B6 metabolism: 1, 2
- Pyridoxine Metabolism: 1, 1
- ATP-driven transport: 1, 0
- Alternate Carbon source: 1, 0
- Cofactor Metabolism: 1, 1
- Oxidoreduction of electron transfer metabolites: 1, 1
- Phosphate and sulfur: 1, 2
- Lipopolysaccharide biosynthesis: 1, 1
- Cofactor and Prosthetic Group Metabolism: 1, 7
- Thiamine metabolism: 1, 1

Biomass reaction Biomass reaction: 0.000215957 10-Formyltetrahydrofolate + 0.497466 L-Alanine + 0.000215957 S-Adenosyl-L-methionine + 0.286451 L-Arginine + 0.233442 L-Asparagine + 0.233442 L-Aspartate + 52.4155 ATP + 0.00504062 Calcium + 0.00504062 Chloride + 0.000557809 Coenzyme A + 9.68419e-05 Co2+ + 0.129292 CTP + 0.000686609 Cu2+ + 0.0886878 L-Cysteine + 0.0253397 DATP + 0.0261638 DCTP + 0.0261638 DGTP + 0.0253397 DTTP + 0.000215957 Flavin adenine dinucleotide oxidized + 0.00650293 Fe2+ + 0.00756142 Fe3+ + 0.254849 L-Glutamine + 0.254849 L-Glutamate + 0.59329 Glycine + 0.208303 GTP + 47.0666 H2O + 0.0917461 L-Histidine + 0.281354 L-Isoleucine + 0.189029 Potassium + 0.436303 L-Leucine + 0.332324 L-Lysine + 0.148832 L-Methionine + 0.00840103 Magnesium + 0.000215957 5,10-Methylenetetrahydrofolate + 0.000669178 Mn2+ + 9.68419e-05 Menaquinol 8 + 0.00177318 Nicotinamide adenine dinucleotide + 0.000432883 Nicotinamide adenine dinucleotide phosphate + 0.179414 L-Phenylalanine + 0.214074 L-Proline + 0.000215957 Pyridoxal 5'-phosphate + 0.000215957 Riboflavin + 0.208977 L-Serine + 0.004201 Sulfate + 0.000215957 5,6,7,8-Tetrahydrofolate + 0.000215957 Thiamine diphosphate + 0.245675 L-Threonine + 0.0550478 L-Tryptophan + 0.133541 L-Tyrosine + 0.0968419 Undecaprenyl-diphospho-N-acetylmuramoyl-(N-acetylglucosamine)-L-ala-D-glu-meso-2,6-diaminopimeloyl-D-ala-D-ala + 0.139553 UTP + 0.409798 L-Valine + 0.000330231 Zinc => 52.2462 ADP + 52.2462 H+ + 52.242 Phosphate + 0.749462 Diphosphate